Organism: Paraburkholderia dinghuensis. Proteins placed by automatic annotation (unreviewed entries).

Sub-pathway: pyridoxine 5'-phosphate from D-erythrose 4-phosphate
Step 3 of 5: phosphoserine transaminase (EC 2.6.1.52). Genes: serC (D1Y85_00820, A0A3N6Q3M5)
  O-phospho-L-serine + 2-oxoglutarate = 3-phosphooxypyruvate + L-glutamate [RHEA:14329]
  4-(phosphooxy)-L-threonine + 2-oxoglutarate = (R)-3-hydroxy-2-oxo-4-phosphooxybutanoate + L-glutamate [RHEA:16573]
Step 4 of 5: 4-hydroxythreonine-4-phosphate dehydrogenase (EC 1.1.1.262). Genes: pdxA (D1Y85_02825, A0A3N6N207)
  4-(phosphooxy)-L-threonine + NAD(+) = 3-amino-2-oxopropyl phosphate + CO2 + NADH [RHEA:32275]
Step 5 of 5: pyridoxine 5'-phosphate synthase (EC 2.6.99.2). Genes: pdxJ (D1Y85_00260, A0A3N6NKG9)
  3-amino-2-oxopropyl phosphate + 1-deoxy-D-xylulose 5-phosphate = pyridoxine 5'-phosphate + phosphate + 2 H2O + H(+) [RHEA:15265]

Pathway: pyridoxine 5'-phosphate biosynthesis (cofactor biosynthesis) in Paraburkholderia dinghuensis.
